L-ascorbate biosynthesis in Kitasatospora cheerisanensis KCTC 2395

Class: Cofactor biosynthesis. Proteins placed by automatic annotation (unreviewed entries).

Other members. Genes: KCH_54510 (A0A066YNQ4)
